Lipopolysaccharide biosynthesis - Polaribacter litorisediminis
KEGG pathway plit00540
Organism: Polaribacter litorisediminis (Prokaryotes > Bacteria > Bacteroidota > Polaribacter)
Genes are placed on KEGG's reference pathway by orthology. The organism may not use every step.
Class: Metabolism > Glycan biosynthesis and metabolism

Lipopolysaccharide (LPS) is the major component of the outer membrane of Gram-negative bacteria consisting of three domains: a hydrophobic anchor called lipid A, a non-repeating core oligosaccharide (OS) and a repetitive glycan polymer called O-antigen or O-polysaccharide (O-PS). The enzymes for the biosynthesis of lipid A are well conserved among Gram-negative bacterial species. The core OS connecting lipid A with O-antigen is divided into inner and outer parts. Five core types, K-12 and R1-R4, are identified in Escherichia coli, with the common inner part composed of Kdo (ketodeoxyoctulosonic acid) and Hep (heptose) residues and the outer part made of various sugar residues. O-antigen is the most variable part used for serotyping of pathogenic Escherichia coli, where about 170 types are known. All three domains are involved in toxicity, pathogenicity, antimicrobial resistance and other activities.

KDO2-lipid A biosynthesis, Raetz pathway, LpxL-LpxM type (module M00060, partly present)
Step 1: UDP-N-acetyl-alpha-D-glucosamine => UDP-3-O-(3-hydroxytetradecanoyl)-N-acetylglucosamine. (3R)-3-Hydroxytetradecanoyl-[acyl-carrier protein] + UDP-N-acetyl-alpha-D-glucosamine <=> Acyl-carrier protein + UDP-3-O-(3-hydroxytetradecanoyl)-N-acetylglucosamine (R04567, EC 2.3.1.129). Catalysed by UDP-N-acetylglucosamine acyltransferase: lpxA (K8354_07355).
Step 2: UDP-3-O-(3-hydroxytetradecanoyl)-N-acetylglucosamine => UDP-3-O-(3-hydroxytetradecanoyl)-D-glucosamine. UDP-3-O-(3-hydroxytetradecanoyl)-N-acetylglucosamine + H2O <=> UDP-3-O-(3-hydroxytetradecanoyl)-D-glucosamine + Acetate (R04587, EC 3.5.1.108). Catalysed by UDP-3-O-[3-hydroxymyristoyl] N-acetylglucosamine deacetylase / 3-hydroxyacyl-[acyl-carrier-protein] dehydratase: K8354_07360.
Step 3: UDP-3-O-(3-hydroxytetradecanoyl)-D-glucosamine => UDP-2,3-bis(3-hydroxytetradecanoyl)glucosamine. UDP-3-O-(3-hydroxytetradecanoyl)-D-glucosamine + (3R)-3-Hydroxytetradecanoyl-[acyl-carrier protein] <=> UDP-2,3-bis(3-hydroxytetradecanoyl)glucosamine + Acyl-carrier protein (R04550, EC 2.3.1.191). Catalysed by UDP-3-O-[3-hydroxymyristoyl] glucosamine N-acyltransferase: K8354_07345, lpxD (K8354_07365), lpxD (K8354_07575).
Step 4: UDP-2,3-bis(3-hydroxytetradecanoyl)glucosamine => Lipid X. UDP-2,3-bis(3-hydroxytetradecanoyl)glucosamine + H2O <=> UMP + Lipid X (R04549, EC 3.6.1.54). Catalysed by UDP-2,3-diacylglucosamine hydrolase: K8354_17655.
Step 5: UDP-2,3-bis(3-hydroxytetradecanoyl)glucosamine + Lipid X => Lipid A disaccharide. UDP-2,3-bis(3-hydroxytetradecanoyl)glucosamine + Lipid X <=> UDP + Lipid A disaccharide (R04606, EC 2.4.1.182). Catalysed by lipid-A-disaccharide synthase: lpxB (K8354_02430).
Step 6: Lipid A disaccharide => 2,3,2'3'-Tetrakis(3-hydroxytetradecanoyl)-D-glucosaminyl-1,6-beta-D-glucosamine 1,4'-bisphosphate. ATP + Lipid A disaccharide <=> ADP + 2,3,2'3'-Tetrakis(3-hydroxytetradecanoyl)-D-glucosaminyl-1,6-beta-D-glucosamine 1,4'-bisphosphate (R04657, EC 2.7.1.130). Catalysed by tetraacyldisaccharide 4'-kinase: lpxK (K8354_02030).
Step 7: 2,3,2'3'-Tetrakis(3-hydroxytetradecanoyl)-D-glucosaminyl-1,6-beta-D-glucosamine 1,4'-bisphosphate => 3-Deoxy-D-manno-octulosonyl-lipid IV(A). 2,3,2'3'-Tetrakis(3-hydroxytetradecanoyl)-D-glucosaminyl-1,6-beta-D-glucosamine 1,4'-bisphosphate + CMP-3-deoxy-D-manno-octulosonate <=> 3-Deoxy-D-manno-octulosonyl-lipid IV(A) + CMP (R04658, EC 2.4.99.12). Catalysed by 3-deoxy-D-manno-octulosonic-acid transferase: K8354_15050.
Step 8: 3-Deoxy-D-manno-octulosonyl-lipid IV(A) => KDO2-lipid IVA. 3-Deoxy-D-manno-octulosonyl-lipid IV(A) + CMP-3-deoxy-D-manno-octulosonate <=> KDO2-lipid IVA + CMP (R05074, EC 2.4.99.13). Catalysed by 3-deoxy-D-manno-octulosonic-acid transferase: K8354_15050.
Step 9: KDO2-lipid IVA => Lauroyl-KDO2-lipid IV(A). Dodecanoyl-[acyl-carrier protein] + KDO2-lipid IVA <=> Lauroyl-KDO2-lipid IV(A) + Acyl-carrier protein (R05146, EC 2.3.1.241). Catalysed by Kdo2-lipid IVA lauroyltransferase/acyltransferase: K8354_09160.
Step 10: Lauroyl-KDO2-lipid IV(A) => KDO2-lipid A. Reaction R05075. No gene is listed for this step.

Further reactions
  4'-Dephosphorylated 1-PEtN-KDO-lipid A => H. pylori KDO-lipid A. 4'-Dephosphorylated 1-PEtN-KDO-lipid A + H2O <=> H. pylori KDO-lipid A + (R)-3-(Tetradecanoyloxy)hexadecanoic acid (R12204, EC 3.1.1.-). Catalysed by lipid A 3-O-deacylase: K8354_04805.
  KDO2-lipid A => 3'-O-Deacylated KDO2-lipid A. KDO2-lipid A + H2O <=> 3'-O-Deacylated KDO2-lipid A + (R)-3-(Tetradecanoyloxy)tetradecanoic acid (R12196, EC 3.1.1.-). Catalysed by lipid A 3-O-deacylase: K8354_04805.
  Octadecanoyl-[acyl-carrier protein] + H. pylori KDO2-lipid IVA <=> Stearoyl-KDO2-lipid IVA + Acyl-carrier protein (R12193, EC 2.3.1.-). Catalysed by Kdo2-lipid IVA lauroyltransferase/acyltransferase: K8354_09160.
  3-Deoxy-D-manno-octulosonyl-lipid IV(A) + CMP-3-deoxy-D-manno-octulosonate <=> Di[3-deoxy-D-manno-octulosonyl]-lipid IV(A) + CMP (R06285, EC 2.4.99.13). Catalysed by 3-deoxy-D-manno-octulosonic-acid transferase: K8354_15050.
